One subsystem of AGORA2 Selenomonas flueggei ATCC 43531, a genome-scale metabolic model of Selenomonas flueggei ATCC 43531, version 2.01: 8 reactions and 6 genes.

- apoprotein + CoA => acyl carrier protein + H+ + adenosine 3,5-bismonophosphate(4-) in the cytosol. acyl-carrier protein synthase (EC 2.7.8.7), encoded by HMPREF0908_RS03720.
- 2-Dehydropantoate + H+ + NADPH <=> NADP+ + (R)-Pantoate in the cytosol. 2 dehydropantoate 2 reductase (EC 1.1.1.169), encoded by HMPREF0908_RS04130.
- ATP + (R)-Pantothenate => D-4-Phosphopantothenate + ADP + H+ in the cytosol. Pantothenate Kinase (EC 2.7.1.33), encoded by HMPREF0908_RS02090.
- D-4-Phosphopantothenate + ATP + L-cysteine => N-((R)-4-Phosphopantothenoyl)-L-cysteine + AMP + H+ + Diphosphate in the cytosol. Phosphopantothenate-Cysteine Ligase (EC 6.3.2.-, 6.3.2.5), encoded by HMPREF0908_RS03905.
- N-((R)-4-Phosphopantothenoyl)-L-cysteine + H+ => CO2 + Pantetheine 4-phosphate in the cytosol. Phosphopantothenoylcysteine Decarboxylase (EC 4.1.1.36), encoded by HMPREF0908_RS03905 and HMPREF0908_RS03905.
- ATP + H+ + Pantetheine 4-phosphate => Dephospho-CoA + Diphosphate in the cytosol. Phosphopantetheine Adenylyltransferase (Ec 2.7.7.3), encoded by HMPREF0908_RS01045.
- ATP + Dephospho-CoA => ADP + CoA + H+ in the cytosol. Dephospho Coenzyme A Kinase (EC 2.7.1.24), encoded by HMPREF0908_RS03950.
- D-4-Phosphopantothenate + CTP + L-cysteine => N-((R)-4-Phosphopantothenoyl)-L-cysteine + CMP + H+ + Diphosphate in the cytosol. (R)-4-Phosphopantothenate:L-Cysteine Ligase Ec:6.3.2.5, encoded by HMPREF0908_RS03905.

Subsystem: CoA synthesis